Nutrient uptake > sulfur assimilation > sulfate assimilation > ATP sulfurylase (APS)
Zoysia japonica ssp. nagirizaki, MapMan bin assignment (PLAZA 5.0)

Identifier: 25.2.1.1
Parent bin: Nutrient uptake > sulfur assimilation > sulfate assimilation

Genes assigned to this bin (3):
- Zjn_sc00014.1.g03810.1.sm.mkhc
- Zjn_sc00013.1.g04030.1.sm.mkhc
- Zjn_sc00172.1.g00180.1.sm.mk
